MapMan bin: RNA biosynthesis > RNA polymerase II-dependent transcription > transcription co-activation > SAGA complex > HAT histone acetyltransferase module
Species: Aegilops tauschii
Database: MapMan bin assignment (PLAZA 5.0)
Identifier: 15.3.4.3.1
Parent bin: RNA biosynthesis > RNA polymerase II-dependent transcription > transcription co-activation > SAGA complex
Child terms with annotated genes: RNA biosynthesis > RNA polymerase II-dependent transcription > transcription co-activation > SAGA complex > HAT histone acetyltransferase module > component GCN5/ADA4 (1); RNA biosynthesis > RNA polymerase II-dependent transcription > transcription co-activation > SAGA complex > HAT histone acetyltransferase module > component ADA2 (1); RNA biosynthesis > RNA polymerase II-dependent transcription > transcription co-activation > SAGA complex > HAT histone acetyltransferase module > component ADA3 (3); RNA biosynthesis > RNA polymerase II-dependent transcription > transcription co-activation > SAGA complex > HAT histone acetyltransferase module > component SGF29 (1)

RNA biosynthesis > RNA polymerase II-dependent transcription > transcription co-activation > SAGA complex > HAT histone acetyltransferase module > component GCN5/ADA4 (1):
- AET1Gv20339200

RNA biosynthesis > RNA polymerase II-dependent transcription > transcription co-activation > SAGA complex > HAT histone acetyltransferase module > component ADA2 (1):
AET5Gv20907500

RNA biosynthesis > RNA polymerase II-dependent transcription > transcription co-activation > SAGA complex > HAT histone acetyltransferase module > component ADA3 (3):
AET1Gv20556800, AET3Gv21215500, AET1Gv20050400

RNA biosynthesis > RNA polymerase II-dependent transcription > transcription co-activation > SAGA complex > HAT histone acetyltransferase module > component SGF29 (1):
- AET5Gv20299600
